# Amino sugar and nucleotide sugar metabolism - Methanothermobacter thermautotrophicus
KEGG pathway mth00520
Organism: Methanothermobacter thermautotrophicus (Prokaryotes > Archaea > Methanobacteriota > Methanothermobacter)
Derived from the reference map by orthology, which does not show that the pathway is active here.
Class: Metabolism > Glycan biosynthesis and metabolism

UDP-GlcNAc biosynthesis, prokaryotes, Fru-6P => UDP-GlcNAc (module M00909, complete in this genome)
1. D-Fructose 6-phosphate => D-Glucosamine 6-phosphate. L-Glutamine + D-Fructose 6-phosphate <=> L-Glutamate + D-Glucosamine 6-phosphate (R00768, EC 2.6.1.16). Catalysed by glutamine---fructose-6-phosphate transaminase (isomerizing): MTH_171.
2. D-Glucosamine 6-phosphate <=> alpha-D-Glucosamine 1-phosphate. alpha-D-Glucosamine 1-phosphate <=> D-Glucosamine 6-phosphate (R02060, EC 5.4.2.10). Catalysed by phosphoglucosamine mutase: MTH_1590.
3. alpha-D-Glucosamine 1-phosphate => N-Acetyl-alpha-D-glucosamine 1-phosphate. Acetyl-CoA + alpha-D-Glucosamine 1-phosphate <=> CoA + N-Acetyl-alpha-D-glucosamine 1-phosphate (R05332, EC 2.3.1.157). Catalysed by UDP-N-acetylglucosamine diphosphorylase / glucose-1-phosphate thymidylyltransferase / UDP-N-acetylgalactosamine diphosphorylase / glucosamine-1-phosphate N-acetyltransferase / galactosamine-1-phosphate N-acetyltransferase: MTH_1589.
4. N-Acetyl-alpha-D-glucosamine 1-phosphate => UDP-N-acetyl-alpha-D-glucosamine. UTP + N-Acetyl-alpha-D-glucosamine 1-phosphate <=> Diphosphate + UDP-N-acetyl-alpha-D-glucosamine (R00416, EC 2.7.7.23). Catalysed by UDP-N-acetylglucosamine diphosphorylase / glucose-1-phosphate thymidylyltransferase / UDP-N-acetylgalactosamine diphosphorylase / glucosamine-1-phosphate N-acetyltransferase / galactosamine-1-phosphate N-acetyltransferase: MTH_1589.

UDP-Galf biosynthesis, UDP-Glc => UDP-Galf (module M01004, complete in this genome)
1. UDP-glucose <=> UDP-alpha-D-galactose (R00291, EC 5.1.3.2). Catalysed by UDP-glucose 4-epimerase: MTH_631.
2. UDP-alpha-D-galactose <=> UDP-alpha-D-galactofuranose (R00505, EC 5.4.99.9). Catalysed by UDP-galactopyranose mutase: MTH_344.

UDP-GalNAc biosynthesis, Fru-6P => UDP-GalNAc (module M01002, partly present)
1. D-Fructose 6-phosphate => D-Glucosamine 6-phosphate. Reaction R00768 (MTH_171), as in step 1 of module M00909.
2. D-Glucosamine 6-phosphate <=> D-Galactosamine 6-phosphate. Reaction R12220. No gene is listed for this step.
3. D-Galactosamine 6-phosphate <=> alpha-D-Galactosamine 1-phosphate. Reaction R12221. No gene is listed for this step.
4. alpha-D-Galactosamine 1-phosphate => N-Acetyl-alpha-D-galactosamine 1-phosphate. Acetyl-CoA + alpha-D-Galactosamine 1-phosphate <=> CoA + N-Acetyl-alpha-D-galactosamine 1-phosphate (R12242, EC 2.3.1.276). Catalysed by UDP-N-acetylglucosamine diphosphorylase / glucose-1-phosphate thymidylyltransferase / UDP-N-acetylgalactosamine diphosphorylase / glucosamine-1-phosphate N-acetyltransferase / galactosamine-1-phosphate N-acetyltransferase: MTH_1589.
5. N-Acetyl-alpha-D-galactosamine 1-phosphate <=> UDP-N-acetyl-D-galactosamine. UTP + N-Acetyl-alpha-D-galactosamine 1-phosphate <=> Diphosphate + UDP-N-acetyl-D-galactosamine (R10183, EC 2.7.7.83). Catalysed by UDP-N-acetylglucosamine diphosphorylase / glucose-1-phosphate thymidylyltransferase / UDP-N-acetylgalactosamine diphosphorylase / glucosamine-1-phosphate N-acetyltransferase / galactosamine-1-phosphate N-acetyltransferase: MTH_1589.

UDP-Glc biosynthesis, Glc => UDP-Glc (module M00549, partly present)
1. alpha-D-Glucose => alpha-D-Glucose 6-phosphate. Reaction R01786 or R02189. No gene is listed for this step.
2. alpha-D-Glucose 6-phosphate <=> D-Glucose 1-phosphate. D-Glucose 1-phosphate <=> alpha-D-Glucose 6-phosphate (R00959, EC 5.4.2.2). Catalysed by phosphomannomutase / phosphoglucomutase: MTH_1584.
3. D-Glucose 1-phosphate <=> UDP-glucose. UTP + D-Glucose 1-phosphate <=> Diphosphate + UDP-glucose (R00289, EC 2.7.7.9). Catalysed by UTP--glucose-1-phosphate uridylyltransferase: MTH_634.

GDP-Man biosynthesis, Man => GDP-Man (module M01015, partly present)
1. D-Mannose => D-Mannose 6-phosphate. Reaction R01326. No gene is listed for this step.
2. D-Mannose 6-phosphate <=> D-Mannose 1-phosphate (R01818, EC 5.4.2.8). Catalysed by phosphomannomutase / phosphoglucomutase: MTH_1584.
3. D-Mannose 1-phosphate <=> GDP-mannose. GTP + D-Mannose 1-phosphate <=> Diphosphate + GDP-mannose (R00885, EC 2.7.7.13). Catalysed by mannose-1-phosphate guanylyltransferase: MTH_1759.

Further reactions
UDP-N-acetyl-alpha-D-glucosamine <=> UDP-N-acetyl-D-galactosamine (R00418, EC 5.1.3.7). Catalysed by UDP-N-acetylglucosamine/UDP-N-acetyl-alpha-D-glucosaminouronate 4-epimerase: MTH_380.
UDP-N-acetyl-alpha-D-glucosamine <=> UDP-N-acetyl-D-mannosamine (R00420, EC 5.1.3.14). Catalysed by UDP-N-acetylglucosamine 2-epimerase (non-hydrolysing): MTH_837.
D-Glucose 1-phosphate => dTDP-glucose. dTTP + D-Glucose 1-phosphate <=> Diphosphate + dTDP-glucose (R02328, EC 2.7.7.24). Catalysed by glucose-1-phosphate thymidylyltransferase: MTH_1791; UDP-N-acetylglucosamine diphosphorylase / glucose-1-phosphate thymidylyltransferase / UDP-N-acetylgalactosamine diphosphorylase / glucosamine-1-phosphate N-acetyltransferase / galactosamine-1-phosphate N-acetyltransferase: MTH_1589.
UDP-L-arabinose <=> UDP-L-arabinofuranose (R09009, EC 5.4.99.9). Catalysed by UDP-galactopyranose mutase: MTH_344.

Modules complete in this genome
UDP-GlcNAc biosynthesis, prokaryotes, Fru-6P => UDP-GlcNAc (M00909)
UDP-Galf biosynthesis, UDP-Glc => UDP-Galf (M01004)
